D-ribose degradation in Haemonchus placei

Class: Carbohydrate metabolism. Proteins placed by automatic annotation (unreviewed entries).

Sub-pathway: D-ribose 5-phosphate from beta-D-ribopyranose
Step 2 of 2: ribokinase (EC 2.7.1.15). Genes: HPLM_LOCUS16484 (A0A0N4WXF0)
  D-ribose + ATP = D-ribose 5-phosphate + ADP + H(+) [RHEA:13697]
